Organism: Sus scrofa

Inferred computationally, by protein orthology, from the curated human pathway; names of forms and residue numbers follow that pathway's proteins.

Steps, following the curated links (steps without a link are placed after those that make their inputs):

1. IP6 is dephosphorylated to I(1,2,4,5,6)P5 by MINPP1 in the ER lumen
Reaction: IP6 + H2O → I(1,2,4,5,6)P5 + Pi
Compartment: endoplasmic reticulum lumen
Catalysed by: MINPP1, inositol hexakisphosphate 3-phosphatase activity (EC 3.1.3.8)
Where:
  IP6 = myo-inositol hexakisphosphate(12-)
  I(1,2,4,5,6)P5 = 1D-myo-inositol 1,2,4,5,6-pentakisphosphate(10-)
Evidence (PubMed): 10087200, 1653239, 15979280, 9923613
Next: step 2

2. I(1,3,4,5,6)P5 is dephosphorylated to I(1,4,5,6)P4 by MINPP1 in the ER lumen
Reaction: H2O + I(1,3,4,5,6)P5 → I(1,4,5,6)P4 + Pi
Compartment: endoplasmic reticulum lumen
Catalysed by: MINPP1, inositol-1,3,4,5,6-pentakisphosphate 3-phosphatase activity (EC 3.1.3)
Where:
  I(1,3,4,5,6)P5 = myo-inositol 1,3,4,5,6-pentakisphosphate(10-)
  I(1,4,5,6)P4 = 1D-myo-inositol 1,4,5,6-tetrakisphosphate(8-)
Evidence (PubMed): 10087200, 9923613

3. I(1,3,4,5)P4 is dephosphorylated to I(1,4,5)P3 by MINPP1 in the ER lumen
Reaction: H2O + I(1,3,4,5)P4 → IP3 + Pi
Compartment: endoplasmic reticulum lumen
Catalysed by: MINPP1, inositol-1,3,4,5-tetrakisphosphate 3-phosphatase activity
Where:
  I(1,3,4,5)P4 = 1D-myo-inositol 1,3,4,5-tetrakisphosphate(8-)
  IP3 = 1D-myo-inositol 1,4,5-trisphosphate(6-)
Evidence (PubMed): 10087200, 9923613

Members (1): MINPP1

Pathway: Synthesis of IPs in the ER lumen
Reactome R-SSC-1855231; GO: inositol phosphate metabolic process (GO:0043647)

Part of: Inositol phosphate metabolism

Evidence (PubMed): 10087200, 1653239, 15979280, 9923613